(R)-mevalonate biosynthesis in Hyperthermus butylicus DSM 5456

Class: Metabolic intermediate biosynthesis. Proteins placed by automatic annotation (unreviewed entries).

Sub-pathway: (R)-mevalonate from acetyl-CoA
Step 3 of 3: hydroxymethylglutaryl-CoA reductase (NADPH) (EC 1.1.1.34). Genes: Hbut_1531 (A2BMZ2)
  (R)-mevalonate + 2 NADP(+) + CoA = (3S)-3-hydroxy-3-methylglutaryl-CoA + 2 NADPH + 2 H(+) [RHEA:15989]
